Organism: Ceratophyllum demersum
Source: MapMan bin assignment (PLAZA 5.0)

Genes assigned to this bin (8):
CDE02G4582 CDE07G0764 CDE08G0461 CDE08G0299 CDE04G2706 CDE02G2083 CDE04G3536 CDE02G2920

MapMan bin: Protein homeostasis > ubiquitin-proteasome system > ubiquitin-fold protein conjugation > ubiquitin conjugation (ubiquitylation) > ubiquitin-ligase E3 activities > U-Box E3 ligase activities > bifunctional co-chaperone and E3 ubiquitin ligase (CHIP)
Identifier: 19.2.2.1.4.2.3
Parent bin: Protein homeostasis > ubiquitin-proteasome system > ubiquitin-fold protein conjugation > ubiquitin conjugation (ubiquitylation) > ubiquitin-ligase E3 activities > U-Box E3 ligase activities
